One subsystem of AGORA2 Achromobacter xylosoxidans NCTC10807, a genome-scale metabolic model of Achromobacter xylosoxidans NCTC10807, version 2.01: 10 reactions and 9 genes.

reaction | equation | compartment | EC | gene rule | PMID
acyl-carrier protein synthase | apoprotein + CoA -> acyl carrier protein + H+ + adenosine 3,5-bismonophosphate(4-) | cytosol | 2.7.8.7 | Achromobacter_xylosoxidans_NCTC10807__.RAST.CDS.4703 | -
3-methyl-2-oxobutanoate hydroxymethyltransferase | 3-methyl-2-oxobutanoate + H2O + 5,10-Methylenetetrahydrofolate -> 2-Dehydropantoate + 5,6,7,8-Tetrahydrofolate | cytosol | 2.1.2.11 | Achromobacter_xylosoxidans_NCTC10807__.RAST.CDS.274 | -
2 dehydropantoate 2 reductase | 2-Dehydropantoate + H+ + NADPH <-> NADP+ + (R)-Pantoate | cytosol | 1.1.1.169 | Achromobacter_xylosoxidans_NCTC10807__.RAST.CDS.1289 or Achromobacter_xylosoxidans_NCTC10807__.RAST.CDS.54 | -
pantothenate synthase | beta-alanine + ATP + (R)-Pantoate -> AMP + H+ + (R)-Pantothenate + Diphosphate | cytosol | 6.3.2.1 | Achromobacter_xylosoxidans_NCTC10807__.RAST.CDS.558 | -
Pantothenate Kinase | ATP + (R)-Pantothenate -> D-4-Phosphopantothenate + ADP + H+ | cytosol | 2.7.1.33 | Achromobacter_xylosoxidans_NCTC10807__.RAST.CDS.6129 | -
Phosphopantothenate-Cysteine Ligase | D-4-Phosphopantothenate + ATP + L-cysteine -> N-((R)-4-Phosphopantothenoyl)-L-cysteine + AMP + H+ + Diphosphate | cytosol | 6.3.2.-, 6.3.2.5 | Achromobacter_xylosoxidans_NCTC10807__.RAST.CDS.3942 | -
Phosphopantothenoylcysteine Decarboxylase | N-((R)-4-Phosphopantothenoyl)-L-cysteine + H+ -> CO2 + Pantetheine 4-phosphate | cytosol | 4.1.1.36 | Achromobacter_xylosoxidans_NCTC10807__.RAST.CDS.3942 and Achromobacter_xylosoxidans_NCTC10807__.RAST.CDS.3942 | -
Phosphopantetheine Adenylyltransferase (Ec 2.7.7.3) | ATP + H+ + Pantetheine 4-phosphate -> Dephospho-CoA + Diphosphate | cytosol | - | Achromobacter_xylosoxidans_NCTC10807__.RAST.CDS.5416 | -
Dephospho Coenzyme A Kinase | ATP + Dephospho-CoA -> ADP + CoA + H+ | cytosol | 2.7.1.24 | Achromobacter_xylosoxidans_NCTC10807__.RAST.CDS.562 | -
(R)-4-Phosphopantothenate:L-Cysteine Ligase Ec:6.3.2.5 | D-4-Phosphopantothenate + CTP + L-cysteine -> N-((R)-4-Phosphopantothenoyl)-L-cysteine + CMP + H+ + Diphosphate | cytosol | 6.3.2.5 | Achromobacter_xylosoxidans_NCTC10807__.RAST.CDS.3942 | -

Genes: Achromobacter_xylosoxidans_NCTC10807__.RAST.CDS.4703, Achromobacter_xylosoxidans_NCTC10807__.RAST.CDS.562, Achromobacter_xylosoxidans_NCTC10807__.RAST.CDS.1289, Achromobacter_xylosoxidans_NCTC10807__.RAST.CDS.54, Achromobacter_xylosoxidans_NCTC10807__.RAST.CDS.274, Achromobacter_xylosoxidans_NCTC10807__.RAST.CDS.558, Achromobacter_xylosoxidans_NCTC10807__.RAST.CDS.6129, Achromobacter_xylosoxidans_NCTC10807__.RAST.CDS.3942, Achromobacter_xylosoxidans_NCTC10807__.RAST.CDS.5416

Subsystem: CoA synthesis